Thymidylate biosynthesis in Croceibacter atlanticus HTCC2559

Genome GCF_000196315.1 (Bacteroidota); 2 of 7 orthologous groups present.

- Dut, dUTP pyrophosphatase (dUTPase) (COG0756; EC 3.6.1.23): CA2559_RS03560 (WP_013186475.1, 144 aa)
- ThyA, Thymidylate synthase (COG0207; EC 2.1.1.45): CA2559_RS13125 (WP_013188401.1, 274 aa)
Not found in this genome: NrdD (COG1328), Dcd (COG0717), Dut2 (COG4508), ThyX (COG1351), Tmk (COG0125)
